Organism: Xenorhabdus eapokensis. Proteins placed by automatic annotation (unreviewed entries).

Sub-pathway: sulfite from sulfate
Step 1 of 3: sulfate adenylyltransferase (EC 2.7.7.4). Genes: cysD (Xedl_01217, A0A1Q5TSD1), cysN (Xedl_01218, A0A1Q5TSE3)
  sulfate + ATP + H(+) = adenosine 5'-phosphosulfate + diphosphate [RHEA:18133]
Step 2 of 3: adenylyl-sulfate kinase (EC 2.7.1.25). Genes: cysC (Xedl_01219, A0A1Q5TV15)
  adenosine 5'-phosphosulfate + ATP = 3'-phosphoadenylyl sulfate + ADP + H(+) [RHEA:24152]
Step 3 of 3: phosphoadenylyl-sulfate reductase (thioredoxin) (EC 1.8.4.8). Genes: cysH (Xedl_01215, A0A1Q5TV11)
  [thioredoxin]-disulfide + sulfite + adenosine 3',5'-bisphosphate + 2 H(+) = [thioredoxin]-dithiol + 3'-phosphoadenylyl sulfate [RHEA:11724]

Sub-pathway: hydrogen sulfide from sulfite (NADPH route)
Step 1 of 1: assimilatory sulfite reductase (NADPH) (EC 1.8.1.2). Genes: cysJ_1 (Xedl_01213, A0A1Q5TV13), cysI (Xedl_01214, A0A1Q5TV14)
  hydrogen sulfide + 3 NADP(+) + 3 H2O = sulfite + 3 NADPH + 4 H(+) [RHEA:13801]

Pathway: hydrogen sulfide biosynthesis (sulfur metabolism) in Xenorhabdus eapokensis.
